Organism: Comamonas thiooxydans. Proteins placed by automatic annotation (unreviewed entries).

Other members. Genes: lspA (P608_00225, A0A096DTC2)

Pathway: lipoprotein biosynthesis (signal peptide cleavage) (protein modification) in Comamonas thiooxydans.
